A KEGG organism pathway
Organism: Bradyrhizobium oligotrophicum (Prokaryotes > Bacteria > Alphaproteobacteria > Bradyrhizobium)
Derived from the reference map by orthology, which does not show that the pathway is active here.

Reactions
  5-Aminopentanoate <=> 5-Oxopentanoate. 5-Aminopentanoate + 2-Oxoglutarate <=> 5-Oxopentanoate + L-Glutamate (R02274, EC 2.6.1.48). Catalysed by 4-aminobutyrate aminotransferase / (S)-3-amino-2-methylpropionate transaminase / 5-aminovalerate transaminase: S58_40780.
  5-Oxopentanoate <=> Glutarate. 5-Oxopentanoate + NAD+ + H2O <=> Glutarate + NADH + H+ (R02401, EC 1.2.1.20). Catalysed by succinate-semialdehyde dehydrogenase / glutarate-semialdehyde dehydrogenase: S58_00330, S58_10710, S58_37500.
  Glutaryl-CoA => Crotonoyl-CoA. Glutaryl-CoA + Electron-transferring flavoprotein <=> Crotonoyl-CoA + Reduced electron-transferring flavoprotein + CO2 (R02488, EC 1.3.8.6). Catalysed by glutaryl-CoA dehydrogenase: S58_53920.
  Crotonoyl-CoA => (S)-3-Hydroxybutanoyl-CoA. (S)-3-Hydroxybutanoyl-CoA <=> Crotonoyl-CoA + H2O (R03026, EC 4.2.1.17). Catalysed by enoyl-CoA hydratase: S58_49540; 3-hydroxyacyl-CoA dehydrogenase / enoyl-CoA hydratase / 3-hydroxybutyryl-CoA epimerase: S58_07300, S58_21280.
  (S)-3-Hydroxybutanoyl-CoA <=> Acetoacetyl-CoA. (S)-3-Hydroxybutanoyl-CoA + NAD+ <=> Acetoacetyl-CoA + NADH + H+ (R01975, EC 1.1.1.35). Catalysed by 3-hydroxyacyl-CoA dehydrogenase / enoyl-CoA hydratase / 3-hydroxybutyryl-CoA epimerase: S58_07300, S58_21280.
  Acetoacetyl-CoA => Acetyl-CoA. 2 Acetyl-CoA <=> CoA + Acetoacetyl-CoA (R00238, EC 2.3.1.9). Catalysed by acetyl-CoA C-acetyltransferase: S58_07290, S58_14510, S58_21270, S58_21440, S58_30630, S58_44980, S58_50490, S58_52100, S58_70810.
  D-Lysine <=> 6-Amino-2-oxohexanoate (R13034). Catalysed by D-lysine oxidase: S58_31640.
  L-2-Aminoadipate 6-semialdehyde <=> L-2-Aminoadipate (R13037). Catalysed by L-aminoadipate-semialdehyde dehydrogenase: S58_54330.
  [Dihydrolipoyllysine-residue succinyltransferase] S-glutaryldihydrolipoyllysine => Glutaryl-CoA. Glutaryl-CoA + Enzyme N6-(dihydrolipoyl)lysine <=> CoA + [Dihydrolipoyllysine-residue succinyltransferase] S-glutaryldihydrolipoyllysine (R02571, EC 2.3.1.61). Catalysed by 2-oxoglutarate dehydrogenase E2 component (dihydrolipoamide succinyltransferase): S58_04150.
  Enzyme N6-(dihydrolipoyl)lysine => Enzyme N6-(lipoyl)lysine. Enzyme N6-(dihydrolipoyl)lysine + NAD+ <=> Enzyme N6-(lipoyl)lysine + NADH + H+ (R07618, EC 1.8.1.4). Catalysed by dihydrolipoyl dehydrogenase: S58_04170, S58_35540, S58_52970.
  L-Lysine <=> (3S)-3,6-Diaminohexanoate (R00461, EC 5.4.3.2). Catalysed by lysine 2,3-aminomutase: S58_37480.
  D-Lysine <=> 6-Amino-2-oxohexanoate. D-Lysine + 2-Oxo acid <=> 6-Amino-2-oxohexanoate + D-Amino acid (R02851, EC 2.6.1.21). Catalysed by D-alanine transaminase: S58_63360.
  4-Trimethylammoniobutanal => 4-Trimethylammoniobutanoate. 4-Trimethylammoniobutanal + NAD+ + H2O <=> 4-Trimethylammoniobutanoate + NADH + H+ (R03283, EC 1.2.1.3). Catalysed by aldehyde dehydrogenase (NAD+): S58_41550, S58_45850, S58_51290, S58_60490.

The pathway described above: Lysine degradation - Bradyrhizobium oligotrophicum
KEGG pathway aol00310
Class: Metabolism > Amino acid metabolism
